Cilium Assembly

Organism: Canis familiaris
Source: Reactome R-CFA-5617833; GO: cilium assembly (GO:0060271)

Inferred computationally, by protein orthology, from the curated human pathway; names of forms and residue numbers follow that pathway's proteins.

Evidence (PubMed): 20145001, 19575670, 25040720, 24296415, 21427764, 22118932, 23945166, 20399632, 23351793, 20395968, 22653444, 22389062, 17955020

Part of: Organelle biogenesis and maintenance
Sub-pathways:
- Assembly of the 9+0 primary cilium

Members (sub-pathways included) (174): A0A8I3MHE3, A0A8I3PK56, A0A8I3PTW6, A0A8I3RQM8, A0A8I3S0P8, ACTR1A, AHI1, AKAP9, ALMS1, ARF4, ARL13B, ARL3, ARL6, ASAP1, ATAT1, B9D1, BBIP1, BBS1, BBS10, BBS12, BBS2, BBS4, BBS5, BBS7, BBS9, C2CD3, CC2D2A, CCP110, CCT2, CCT3, CCT4, CCT5, CCT8, CDK1, CDK5RAP2, CENPJ, CEP131, CEP135, CEP152, CEP162, CEP164, CEP250, CEP290, CEP41, CEP43, CEP57, CEP63, CEP70, CEP72, CEP76, CEP78, CEP83, CEP89, CEP97, CETN2, CKAP5, CLASP1, CLUAP1, CNGA2, CNGA4, CNGB1, CNTRL, CSNK1D, DCTN1, DCTN3, DYNC1H1, DYNC1I2, DYNC2I1, DYNC2I2, DYNC2LI1, DYNLL1, DYNLL2, DYNLRB2, DYNLT2B, DYNLT5, EXOC1, EXOC2, EXOC3, EXOC4, EXOC5, EXOC6, EXOC7, EXOC8, FBF1, GBF1, HAUS1, HAUS2, HAUS5, HAUS6, HAUS7, HAUS8, HDAC6, HSP90AA1, IFT122, IFT140, IFT172, IFT20, IFT22, IFT25, IFT27, IFT43, IFT46, IFT52, IFT56, IFT57, IFT74, IFT80, IFT81, IFT88, INPP5E, IQCB1, KIF17, KIF24, KIF3A, KIF3C, KIFAP3, LOC119868838, LOC119877429, LZTFL1, MAPRE1, MARK4, MCHR1, MKKS, MKS1, NDE1, NEDD1, NEK2, NINL, NPHP1, NPHP3, NPHP4, ODF2, OFD1, PAFAH1B1, PCM1, PCNT, PDE6D, PKD2, PLK1, PLK4, PPP2R1A, PRKAR2B, RAB11A, RAB11FIP3, RAB3IP, RHO, RP2, RPGRIP1L, SCLT1, SDCCAG8, SEH1L, SFI1, SMO, SSNA1, SSTR3, TCP1, TCTN1, TCTN3, TMEM216, TMEM67, TRAF3IP1, TRIP11, TTBK2, TTC21B, TTC30A, TTC8, TUBA4A, TUBB, TUBB4A, TUBG1, UNC119B, WDR19, WDR35, YWHAE